Pathway: Exopolysaccharide biosynthesis - Marvinbryantia formatexigens
KEGG pathway mfor00543
Organism: Marvinbryantia formatexigens (Prokaryotes > Bacteria > Clostridia > Marvinbryantia)
Derived from the reference map by orthology, which does not show that the pathway is active here.
Only part of this genome's gene assignments is listed here.
Class: Metabolism > Glycan biosynthesis and metabolism

Genes
  NQ534_07135: serine acetyltransferase [K00640; EC 2.3.1.30]
